DNA replication in Lentilactobacillus sunkii DSM 19904

Class: Genetic information processing. Proteins placed by automatic annotation (unreviewed entries).

Member: ribonucleoside-diphosphate reductase (EC 1.17.4.1). Genes: FD17_GL000313 (A0A0R1L3E8), FD17_GL000312 (A0A0R1LEF8)
  a 2'-deoxyribonucleoside 5'-diphosphate + [thioredoxin]-disulfide + H2O = a ribonucleoside 5'-diphosphate + [thioredoxin]-dithiol [RHEA:23252]
